One subsystem of EMBL GEMs Actinomadura chibensis NBRC 106107, a genome-scale metabolic model of Actinomadura chibensis NBRC 106107: 4 reactions and 3 genes.
The model file names no subsystems; reactions are grouped by the subsystem or pathway that their identifiers have in BiGG, VMH, KEGG or MetaCyc, so a group may be only a fragment of its pathway.

1. Glycerate kinase, EC 2.7.1.31
   ATP + (R)-Glycerate => 3-Phospho-D-glycerate + ADP + H+  (cytosol)
   Genes: WP_083980445.1

2. Glycolate dehydrogenase (NAD), EC 1.1.1.79
   Glyoxylate + H+ + NADH => Glycolate + NAD+  (cytosol)
   Genes: WP_067891087.1 or WP_083980923.1

3. Glycolate dehydrogenase (NADP), EC 1.1.1.79
   Glyoxylate + H+ + NADPH => Glycolate + NADP+  (cytosol)
   Genes: WP_083980923.1

4. OXACOAL, EC 6.2.1.8
   ATP + CoA + Oxalate => AMP + Oxalyl-CoA + Diphosphate  (cytosol)

Genes: WP_083980445.1, WP_067891087.1, WP_083980923.1

Subsystem: Glyoxylate Metabolism